Organism: [Clostridium] symbiosum WAL-14163. Proteins placed by automatic annotation (unreviewed entries).

Sub-pathway: S-adenosyl-L-methionine from L-methionine
Step 1 of 1: methionine adenosyltransferase (EC 2.5.1.6). Genes: metK (HMPREF9474_00562, E7GI41)
  L-methionine + ATP + H2O = S-adenosyl-L-methionine + phosphate + diphosphate [RHEA:21080]

Pathway: S-adenosyl-L-methionine biosynthesis (amino-acid biosynthesis) in [Clostridium] symbiosum WAL-14163.
